Gamma-carboxylation, transport, and amino-terminal cleavage of proteins

Organism: Xenopus tropicalis
Source: Reactome R-XTR-159854; GO: peptidyl-glutamic acid carboxylation (GO:0017187)

Inferred computationally, by protein orthology, from the curated human pathway; names of forms and residue numbers follow that pathway's proteins.

Parent pathway: Gamma carboxylation, hypusinylation, hydroxylation, and arylsulfatase activation
Contains the pathways:
- Transport of gamma-carboxylated protein precursors from the endoplasmic reticulum to the Golgi apparatus
- Gamma-carboxylation of protein precursors
- Removal of aminoterminal propeptides from gamma-carboxylated proteins

Genes (sub-pathways included) (11): bglap, f10, f2, f7, f9, furin, gas6, ggcx, proc, pros1, proz